Organism: Gallus gallus

Inferred computationally, by protein orthology, from the curated human pathway; names of forms and residue numbers follow that pathway's proteins.

Steps, following the curated links (steps without a link are placed after those that make their inputs):

Step 1. Transfer of LPS onto TLR4
Reaction: LPS:CD14 [extracellular region] + 2 TLR4:LY96 [plasma membrane] → TLR4:LY96:LPS:CD14 [plasma membrane]
Inhibitors (-): SFTPA oligomer [extracellular region] | RP105:MD1 [plasma membrane]
Where:
  LPS:CD14 = any of LPS:secreted CD14, LPS:GPI-anchored CD14
  LPS:secreted CD14 = complex of CD14(20-345), LPS
  LPS = lipopolysaccharide
  LPS:GPI-anchored CD14 = complex of GPIN-CD14(20-345), LPS
  GPIN-CD14(20-345): with N-asparaginyl-glycosylphosphatidylinositolethanolamine at 345
  TLR4:LY96 = complex of 2xN4GlycoAsn-TLR4, 2xN4GlycoAsn-LY96
  2xN4GlycoAsn-TLR4: with N4-glycosyl-L-asparagine at 526, N4-glycosyl-L-asparagine at 575
  2xN4GlycoAsn-LY96: with N4-glycosyl-L-asparagine at 26, N4-glycosyl-L-asparagine at 114
  TLR4:LY96:LPS:CD14 = complex of CD14(20-345), 2 TLR4:LY96, 2 LPS
  RP105:MD1 = complex of LY86, CD180
PMID: 17803912, 11274165, 16303959, 19252480, 9665271, 15276183
Follows, from another pathway: GPI-bound CD14 binds LPS; Secreted CD14 binds LPS
Leads to: step 2

Step 2. Endocytosis of TLR4:LY96:LPS:CD14
Reaction: TLR4:LY96:LPS:CD14 [plasma membrane] → TLR4:LY96:LPS:CD14 [endosome membrane]
Activated by: Dynamin-1/2/3 [plasma membrane] | PLCG2 [cytosol]
Where:
  Dynamin-1/2/3 = any of DNM1, DNM3
PMID: 22078883, 22158869, 16467847, 18297073, 18233961

Step 3. Association of LBP with LPS
Reaction: LOC419276(26-481) + LPS → LBP:bacterial LPS
Takes place in: extracellular region
Inhibitors (-): LOC419276(32-487)
Where:
  LBP:bacterial LPS = complex of LOC419276(26-481), LPS
PMID: 19269309, 1698311, 2477488
Leads on, in another pathway, to: GPI-bound CD14 binds LPS; Secreted CD14 binds LPS

Step 4. CD14:LPS binds CR3
Reaction: 2 Integrin alphaMbeta2 [plasma membrane] + LPS:CD14 [extracellular region] → 2 LPS:CD14:CR3 [plasma membrane]
Where:
  Integrin alphaMbeta2 = complex of ITGB2, ITGAD(17-1152)
  LPS:CD14:CR3 = complex of Integrin alphaMbeta2, LPS:GPI-anchored CD14
PMID: 16751103, 10201950, 2462607, 3537192
Follows, from another pathway: GPI-bound CD14 binds LPS; Secreted CD14 binds LPS

Participating genes (sub-pathways included) (80): ATF1, ATF2, BIRC2, CASP8, CD14, CD180, CWF19L1, DNM1, DNM3, DUSP3, DUSP4, FADD, FOS, IKBKB, IKBKE, IKBKG, IRAK2, IRF3, ITGAD, ITGB2, JUN, LOC100858386, LOC419276, LRRC14, LY86, LY96, MAP2K3, MAP2K4, MAP2K6, MAP3K7, MAP3K8, MAPK10, MAPK14, MAPK3, MAPK8, MAPK9, MAPKAPK2, MKP3, N4BP1, NFKB1, NFKB2, NFKBIA, NFKBIB, NKIRAS1, NKIRAS2, NLRC5, NLRX1, OPTN, PLCG2, PTPN11, RCJMB04_15e18, RCJMB04_15n4, RCJMB04_38f16, RCJMB04_7c2, RELA, RPS27A, RPS6KA1, RPS6KA2, RPS6KA3, RPS6KA5, SARM1, TAB1, TAB2, TAB3, TANK, TBK1, TICAM1, TIRAP, TLR4, TNIP2, TRAF2, TRAF3, TRAF6, UBA52, UBE2D1, UBE2D2, UBE2D3, USP14, USP41, VRK3

These steps make up the pathway: Toll Like Receptor 4 (TLR4) Cascade
Reactome R-GGA-166016; GO: toll-like receptor 4 signaling pathway (GO:0034142)

Parent pathway: Toll-like Receptor Cascades
Child pathways:
- MyD88-independent TLR4 cascade
- Transfer of LPS from LBP carrier to CD14
- MyD88:MAL(TIRAP) cascade initiated on plasma membrane

PMID: 15596121, 15588429, 15845500